Organism: Trypanosoma brucei brucei TREU927. Proteins placed by automatic annotation (unreviewed entries).

Sub-pathway: phosphatidylethanolamine from ethanolamine
Step 2 of 3: ethanolamine-phosphate cytidylyltransferase (EC 2.7.7.14). Genes: Tb11.01.5730 (Q382C3)
  phosphoethanolamine + CTP + H(+) = CDP-ethanolamine + diphosphate [RHEA:24592]

Not placed at a step:
Other members. Genes: Tb10.389.0730 (Q388W5), Tb09.211.1610 (Q38DZ5)

Pathway: phosphatidylethanolamine biosynthesis (phospholipid metabolism) in Trypanosoma brucei brucei TREU927.
